Pentose and glucuronate interconversions - Chitinophaga horti
KEGG pathway chor00040
Organism: Chitinophaga horti (Prokaryotes > Bacteria > Bacteroidota > Chitinophaga)
The steps and any description are KEGG's general ones. This genome's genes are matched to them by orthology.
Only part of this genome's gene assignments is listed here.
Class: Metabolism > Carbohydrate metabolism

## Reactions
- UDP-glucose <=> UDP-glucuronate. UDP-glucose + H2O + 2 NAD+ <=> UDP-glucuronate + 2 NADH + 2 H+ (R00286, EC 1.1.1.22). Catalysed by UDPglucose 6-dehydrogenase: MKQ68_00570.
- Xylitol <=> D-Xylulose. Xylitol + NAD+ <=> D-Xylulose + NADH + H+ (R01896, EC 1.1.1.14). Catalysed by L-iditol 2-dehydrogenase: MKQ68_17060.
- D-Xylulose <=> D-Xylulose 5-phosphate. ATP + D-Xylulose <=> ADP + D-Xylulose 5-phosphate (R01639, EC 2.7.1.17). Catalysed by xylulokinase: MKQ68_02345.
- Pectin => Pectate. Pectin + n H2O <=> n Methanol + Pectate (R02362, EC 3.1.1.11). Catalysed by pectinesterase: MKQ68_07135, MKQ68_10235.
- D-Glucuronate <=> D-Fructuronate (R01482, EC 5.3.1.12). Catalysed by glucuronate isomerase: uxaC (MKQ68_07230), uxaC (MKQ68_17145).
- D-Mannonate <=> 2-Dehydro-3-deoxy-D-gluconate. D-Mannonate <=> 2-Dehydro-3-deoxy-D-gluconate + H2O (R05606, EC 4.2.1.8). Catalysed by mannonate dehydratase: uxuA (MKQ68_16475), uxuA (MKQ68_17430).
- D-Galacturonate <=> D-Tagaturonate (R01983, EC 5.3.1.12). Catalysed by glucuronate isomerase: uxaC.
- D-Tagaturonate => D-Altronate. D-Altronate + NAD+ <=> D-Tagaturonate + NADH + H+ (R02555, EC 1.1.1.58). Catalysed by tagaturonate reductase: MKQ68_07225, MKQ68_17150.
- L-Xylulose <=> L-Lyxose (R01906, EC 5.3.1.-). Catalysed by L-rhamnose isomerase / sugar isomerase: MKQ68_09475.
- 2,5-Dioxopentanoate => 2-Oxoglutarate. 2,5-Dioxopentanoate + NADP+ + H2O <=> 2-Oxoglutarate + NADPH + H+ (R00264, EC 1.2.1.26). Catalysed by 2,5-dioxopentanoate dehydrogenase: MKQ68_07005.
- D-Xylose <=> D-Xylulose (R01432, EC 5.3.1.5). Catalysed by xylose isomerase: xylA (MKQ68_02350).
- 5-Dehydro-4-deoxy-D-glucuronate <=> (4S)-4,6-Dihydroxy-2,5-dioxohexanoate (R04383, EC 5.3.1.17). Catalysed by 4-deoxy-L-threo-5-hexosulose-uronate ketol-isomerase: kduI (MKQ68_17115).
- 4-Deoxy-L-threo-hex-4-enopyranuronate <=> 5-Dehydro-4-deoxy-D-glucuronate (R13196, EC 4.2.99.25). Catalysed by unsaturated pyranuronate lyase: MKQ68_07885, MKQ68_17010.
- 2-Dehydro-3-deoxy-D-gluconate <=> (4S)-4,6-Dihydroxy-2,5-dioxohexanoate. 2-Dehydro-3-deoxy-D-gluconate + NAD+ <=> (4S)-4,6-Dihydroxy-2,5-dioxohexanoate + NADH + H+ (R01542, EC 1.1.1.127). Catalysed by 2-dehydro-3-deoxy-D-gluconate 5-dehydrogenase: MKQ68_17105.
- D-Ribulose 5-phosphate <=> D-Xylulose 5-phosphate (R01529, EC 5.1.3.1). Catalysed by ribulose-phosphate 3-epimerase: rpe (MKQ68_06450).
- D-Ribulose <=> D-Ribulose 5-phosphate. ATP + D-Ribulose <=> ADP + D-Ribulose 5-phosphate (R01526, EC 2.7.1.16). Catalysed by L-ribulokinase: MKQ68_07070.
- L-Arabinose <=> L-Ribulose (R01761, EC 5.3.1.4). Catalysed by L-arabinose isomerase: MKQ68_06895, araA (MKQ68_07080).
- L-Ribulose <=> L-Ribulose 5-phosphate. ATP + L-Ribulose <=> ADP + L-Ribulose 5-phosphate (R02439, EC 2.7.1.16). Catalysed by L-ribulokinase: MKQ68_07070.
- L-Ribulose 5-phosphate <=> D-Xylulose 5-phosphate (R05850, EC 5.1.3.4). Catalysed by L-ribulose-5-phosphate 4-epimerase: MKQ68_07075.
